Clusters of the STRING functional association network
Organism: Klebsiella oxytoca
Each line gives the genes, then the name.

emrB, yibH_4, yusO, AKL34854.1, AKL34855.1 -> Valine transport, and MarR-type HTH domain
rhlB, pnp, rnb, rne, cspE-2 -> mRNA catabolic process, and Cold shock, CspA
AKL33524.1, AKL33525.1, AKL33526.1, yhhT_1, AKL33993.1, AKL34326.1, mug, AKL35412.1, AKL35413.1, AKL35565.1, yedI, AKL35567.1, AKL36001.1, yibH_4-2, AKL36003.1, slyA, ydgC, AKL36148.1, mdoD, rimL, yddH, AKL36699.1, AKL36828.1, AKL36961.1, mdoH, mdoG, AKL37000.1, AKL37657.1, AKL37662.1, AKL37861.1, AKL37981.1, AKL38027.1 -> Mostly uncharacterized, incl. Periplasmic glucan biosynthesis protein, MdoG, and Domain of unknown function (DUF333)
AKL33524.1, AKL33525.1, AKL33526.1, yhhT_1, AKL33993.1, AKL34326.1, mug, AKL35412.1, AKL35413.1, AKL35565.1, yedI, AKL35567.1, AKL36001.1, yibH_4-2, AKL36003.1, slyA, ydgC, AKL36148.1, yddH, AKL36699.1, AKL36828.1, AKL37000.1, AKL38027.1 -> Mostly uncharacterized, incl. Domain of unknown function (DUF333), and Protein of unknown function (DUF1656)
AKL33524.1, AKL33525.1, AKL33526.1, AKL34326.1, mug, AKL36001.1, yibH_4-2, AKL36003.1, slyA, AKL36148.1, AKL36699.1, AKL36828.1, AKL37000.1 -> Mostly uncharacterized, incl. Domain of unknown function (DUF333), and Protein of unknown function (DUF1656)
AKL36001.1, yibH_4-2, AKL36003.1, slyA, AKL36148.1, AKL36699.1, AKL36828.1, AKL37000.1 -> Mixed, incl. Domain of unknown function (DUF333), and Protein of unknown function (DUF1656)
yhhT_1, AKL33993.1, AKL35565.1, yedI, AKL35567.1, ydgC, yddH, AKL38027.1 -> Mixed, incl. Flavin reductase like domain, and AI-2E family transporter
AKL36961.1, mdoH, mdoG, AKL37861.1, AKL37981.1 -> Mixed, incl. Periplasmic glucan biosynthesis protein, MdoG, and Intrinsic component of periplasmic side of cell outer membrane
btuB, yqjI, AKL34318.1, exbB, exbD_1, cirA_4, AKL35548.1, AKL35836.1, AKL35902.1, AKL36164.1, AKL36165.1, AKL36167.1, AKL36168.1, AKL36404.1, yncE_2, AKL36577.1, AKL36578.1, AKL36760.1, AKL36925.1, AKL37087.1, entH, AKL37542.1, AKL37543.1, entE, AKL37545.1, fepB, entF, AKL37553.1, AKL37554.1, AKL37555.1, AKL37556.1, AKL38083.1, fhuF, AKL38699.1 -> Mixed, incl. Secondary metabolite biosynthetic process, and TonB-dependent Receptor Plug Domain
btuB, exbB, exbD_1, cirA_4, AKL35548.1, AKL35836.1, AKL36164.1, AKL36165.1, AKL36167.1, AKL36168.1, yncE_2, AKL36577.1, AKL36578.1, AKL36760.1, entH, AKL37542.1, AKL37543.1, entE, AKL37545.1, fepB, entF, AKL37553.1, AKL37554.1, AKL37555.1, AKL37556.1, AKL38083.1, fhuF, AKL38699.1 -> Secondary metabolite biosynthetic process, and TonB-dependent Receptor Plug Domain
AKL36164.1, AKL36165.1, AKL36167.1, AKL36168.1, AKL36577.1, AKL36578.1, AKL36760.1, entH, AKL37542.1, AKL37543.1, entE, AKL37545.1, fepB, entF, AKL37553.1, AKL37554.1, AKL37555.1, AKL37556.1, AKL38699.1 -> Secondary metabolite biosynthetic process, and TonB-dependent Receptor Plug Domain
AKL36164.1, AKL36165.1, AKL36167.1, AKL36168.1, entH, AKL37542.1, AKL37543.1, entE, AKL37545.1, fepB, entF, AKL37553.1, AKL37554.1, AKL37556.1 -> Secondary metabolite biosynthetic process, and Putative esterase
entH, AKL37542.1, AKL37543.1, entE, AKL37545.1 -> Biosynthesis of siderophore group nonribosomal peptides
AKL36164.1, AKL36167.1, AKL36168.1, entF, AKL37553.1 -> Phosphopantetheine binding, and Isochorismatase activity
AKL36577.1, AKL36578.1, AKL36760.1, AKL37555.1, AKL38699.1 -> TonB-dependent Receptor Plug Domain
exbB, exbD_1, AKL35836.1, yncE_2, AKL38083.1, fhuF -> Mixed, incl. MotA/TolQ/ExbB proton channel family, and Biopolymer transport protein ExbD/TolR
csrA, ihfA, AKL36108.1, ihfB, hfq -> Translation regulation, and LSM domain superfamily
hmuV, AKL34784.1, AKL34785.1, AKL34786.1, AKL34787.1, btuC, btuD, AKL35882.1, AKL35883.1, AKL35884.1, yusV_3, AKL35904.1, AKL35905.1, yfiY, ybbH_1, AKL36196.1, AKL36197.1, AKL36198.1, AKL36873.1, fecI_2, AKL36875.1, AKL36876.1, fecB, fecC, fecD, yusV_4, AKL37548.1, fepD, fepG_2, yusV_4-2, AKL37638.1, AKL37639.1, fhuC_2, btuF, AKL38080.1, fhuD, fhuC_2-2 -> Mixed, incl. FecCD transport family, and Periplasmic binding protein
hmuV, AKL34784.1, AKL34785.1, AKL34786.1, AKL34787.1, btuC, btuD, AKL35882.1, AKL35883.1, AKL35884.1, yusV_3, AKL35904.1, AKL35905.1, yfiY, ybbH_1, AKL36196.1, AKL36197.1, AKL36198.1, AKL37548.1, fepD, fepG_2, yusV_4-2, AKL37638.1, AKL37639.1, fhuC_2, btuF, AKL38080.1, fhuD, fhuC_2-2 -> Mixed, incl. FecCD transport family, and Periplasmic binding protein
btuC, btuD, AKL35882.1, AKL35883.1, AKL35884.1, yusV_3, AKL35904.1, AKL35905.1, yfiY, ybbH_1, AKL36196.1, AKL36197.1, AKL36198.1, AKL37638.1, AKL37639.1, fhuC_2, btuF, AKL38080.1, fhuD, fhuC_2-2 -> Mixed, incl. Periplasmic binding protein, and FecCD transport family
AKL35882.1, AKL35883.1, AKL35884.1, AKL36196.1, AKL36197.1, AKL36198.1, AKL37638.1, AKL37639.1, fhuC_2, AKL38080.1, fhuD, fhuC_2-2 -> Mixed, incl. Periplasmic binding protein, and FecCD transport family
AKL37638.1, AKL37639.1, fhuC_2, AKL38080.1, fhuD, fhuC_2-2 -> Mixed, incl. Iron ion import across plasma membrane, and Ferric-enterobactin import into cell
AKL35882.1, AKL35883.1, AKL35884.1, AKL36196.1, AKL36197.1, AKL36198.1 -> Periplasmic binding protein, and FecCD transport family
yusV_3, AKL35904.1, AKL35905.1, yfiY, ybbH_1 -> Ferric-enterobactin import into cell, and FecCD transport family
hmuV, AKL34784.1, AKL34785.1, AKL34786.1, AKL34787.1 -> Mixed, incl. Outer membrane protein beta-barrel family, and Periplasmic binding protein
fecI_2, AKL36875.1, AKL36876.1, fecB, fecC, fecD, yusV_4 -> Mixed, incl. Secretin and TonB N terminus short domain, and Sigma factor antagonist activity
rlmF, AKL37328.1, AKL37329.1, AKL37330.1, ybiI_2 -> Mixed, incl. Prokaryotic dksA/traR C4-type zinc finger, and rRNA (adenine-N6-)-methyltransferase activity
AKL33611.1, AKL33612.1, AKL33614.1, AKL33615.1, AKL33616.1, AKL33617.1, AKL34620.1, AKL34990.1, AKL34991.1, AKL35044.1, AKL35045.1, AKL36170.1, AKL36171.1, AKL36297.1, yddG, AKL38877.1, aph(3')-I, AKL37915.1, AKL37916.1, AKL37917.1, AKL38018.1, soxR -> Mostly uncharacterized, incl. Nickel cation transmembrane transport, and SnoaL-like domain
AKL33611.1, AKL33612.1, AKL33614.1, AKL33615.1, AKL33616.1, AKL33617.1, AKL35044.1, AKL35045.1, AKL36297.1, soxR -> Mixed, incl. Nickel cation transmembrane transport, and Fatty acid ligase activity
AKL33615.1, AKL33616.1, AKL33617.1, AKL35044.1, AKL35045.1 -> Mixed, incl. Divalent inorganic cation homeostasis, and AzlC protein
AKL34620.1, AKL36170.1, AKL36171.1, aph(3')-I, AKL37915.1, AKL37916.1, AKL37917.1, AKL38018.1 -> Mixed, incl. SnoaL-like domain, and Sulfite exporter TauE/SafE
zur, AKL33556.1, fieF, feoA, feoB, feoC, zntA, AKL34127.1, zntR, AKL38767.1, AKL34790.1, mntB_2, AKL34792.1, AKL34793.1, AKL34835.1, AKL34836.1, AKL34837.1, yfeX, nupC_1, mntH, yjiA_1, AKL35336.1, rcnB_1, znuB, znuC, znuA, AKL36036.1, efeB, efeO, efeU, AKL36984.1, yccU, ybiR, mntR, mntS, AKL37395.1, fldA, rcnR, AKL37766.1, AKL38123.1 -> Mixed, incl. Transition metal ion transmembrane transporter activity, and Zinc-uptake complex component A periplasmic
zur, AKL33556.1, fieF, feoA, feoB, feoC, zntA, AKL38767.1, AKL34790.1, mntB_2, AKL34792.1, AKL34793.1, AKL34835.1, AKL34836.1, AKL34837.1, yfeX, nupC_1, mntH, yjiA_1, AKL35336.1, znuB, znuC, znuA, AKL36036.1, efeB, efeO, efeU, AKL36984.1, yccU, AKL37395.1, fldA, AKL38123.1 -> Mixed, incl. Transition metal ion transmembrane transporter activity, and Zinc-uptake complex component A periplasmic
fieF, feoA, feoB, feoC, zntA, AKL38767.1, yfeX, nupC_1, mntH, AKL36036.1, efeB, efeO, efeU, AKL36984.1, AKL37395.1, fldA, AKL38123.1 -> Mixed, incl. Iron ion transmembrane transporter activity, and Zinc ion transport
zntA, AKL38767.1, AKL36036.1, AKL37395.1, AKL38123.1 -> Zinc ion transport, and Multicopper oxidase
yfeX, efeB, efeO, efeU, AKL36984.1 -> Dyp-type peroxidase family , and Iron ion transmembrane transporter activity
zur, AKL33556.1, AKL34790.1, mntB_2, AKL34792.1, AKL34793.1, AKL34835.1, AKL34836.1, AKL34837.1, znuB, znuC, znuA, yccU -> Mixed, incl. Zinc-uptake complex component A periplasmic, and High-affinity zinc transmembrane transporter activity
AKL34790.1, mntB_2, AKL34792.1, AKL34793.1, AKL34835.1, AKL34836.1, AKL34837.1 -> Mixed, incl. Zinc-uptake complex component A periplasmic, and High-affinity zinc transmembrane transporter activity
AKL34127.1, zntR, ybiR, mntR, mntS -> Mixed, incl. Manganese ion homeostasis, and Helix_turn_helix, mercury resistance
asnC, mioC_2, lrp_4, AKL35426.1, AKL35851.1, selO, bm3R1_1, AKL37464.1, AKL37778.1, mdlB, AKL37780.1, lrp_1 -> Mixed, incl. Helix_turn_helix ASNC type, and Mtb iron assimilation by chelation
